Pathway: Butanoate metabolism - Petroclostridium sp. X23
KEGG pathway petr00650
Organism: Petroclostridium sp. X23 (Prokaryotes > Bacteria > Clostridia > Petroclostridium)
Genes are placed on KEGG's reference pathway by orthology. The organism may not use every step.
Class: Metabolism > Carbohydrate metabolism

## GABA (gamma-Aminobutyrate) shunt (module M00027, partly present)
(1) L-Glutamate => 4-Aminobutanoate. Reaction R00261. No gene is listed for this step.
(2) 4-Aminobutanoate <=> Succinate semialdehyde. 4-Aminobutanoate + 2-Oxoglutarate <=> Succinate semialdehyde + L-Glutamate (R01648, EC 2.6.1.19). Catalysed by 4-aminobutyrate aminotransferase: QKW49_10990.
(3) Succinate semialdehyde => Succinate. Succinate semialdehyde + NAD+ + H2O <=> Succinate + NADH + H+ (R00713, EC 1.2.1.16). Catalysed by succinate-semialdehyde dehydrogenase / glutarate-semialdehyde dehydrogenase: QKW49_20225. Alternatively: Succinate semialdehyde + NADP+ + H2O <=> Succinate + NADPH + H+ (R00714, EC 1.2.1.16, 1.2.1.79). Catalysed by succinate-semialdehyde dehydrogenase / glutarate-semialdehyde dehydrogenase: QKW49_20225.

## Further reactions
Acetyl-CoA <=> Acetoacetyl-CoA. 2 Acetyl-CoA <=> CoA + Acetoacetyl-CoA (R00238, EC 2.3.1.9). Catalysed by acetyl-CoA C-acetyltransferase: QKW49_25210.
(S)-3-Hydroxy-3-methylglutaryl-CoA => Acetoacetate + Acetyl-CoA. (S)-3-Hydroxy-3-methylglutaryl-CoA <=> Acetyl-CoA + Acetoacetate (R01360, EC 4.1.3.4). Catalysed by hydroxymethylglutaryl-CoA lyase: QKW49_10805, QKW49_18705.
Acetone <=> Propan-2-ol. Acetone + NADPH + H+ <=> Propan-2-ol + NADP+ (R01550, EC 1.1.1.80). Catalysed by isopropanol dehydrogenase (NADP+): QKW49_18670.
Pyruvate => Acetyl-CoA. Acetyl-CoA + Formate <=> CoA + Pyruvate (R00212, EC 2.3.1.54). Catalysed by formate C-acetyltransferase: pflB (QKW49_01800), pflB (QKW49_07575), pflB (QKW49_15455).
Pyruvate => (S)-2-Acetolactate. (S)-2-Acetolactate + CO2 <=> 2 Pyruvate (R00226, EC 2.2.1.6). Catalysed by acetolactate synthase I/II/III large subunit: ilvB (QKW49_12335), ilvB (QKW49_15320); acetolactate synthase I/III small subunit: ilvN (QKW49_15315).
Pyruvate => Acetyl-CoA. 2 Reduced ferredoxin + Acetyl-CoA + CO2 + 2 H+ <=> 2 Oxidized ferredoxin + Pyruvate + CoA (R01196, EC 1.2.7.1, 1.2.7.11). Catalysed by 2-oxoglutarate/2-oxoacid ferredoxin oxidoreductase subunit alpha: QKW49_02350; 2-oxoglutarate/2-oxoacid ferredoxin oxidoreductase subunit beta: QKW49_02345; pyruvate-ferredoxin/flavodoxin oxidoreductase: nifJ (QKW49_17625), nifJ (QKW49_22485).
Butanal => Butanoyl-CoA. Butanal + CoA + NAD+ <=> Butanoyl-CoA + NADH + H+ (R01172, EC 1.2.1.10). Catalysed by acetaldehyde dehydrogenase / alcohol dehydrogenase: adhE (QKW49_00595), adhE (QKW49_08505), adhE (QKW49_16110); acetaldehyde dehydrogenase: QKW49_00450.
Butanoyl-CoA <=> Butanoylphosphate. Butanoyl-CoA + Orthophosphate <=> CoA + Butanoylphosphate (R01174, EC 2.3.1.19). Catalysed by phosphate butyryltransferase: QKW49_02370.
Butanoic acid <=> Butanoylphosphate. ATP + Butanoic acid <=> ADP + Butanoylphosphate (R01688, EC 2.7.2.7). Catalysed by butyrate kinase: buk (QKW49_02365).
(S)-3-Hydroxybutanoyl-CoA <=> Acetoacetyl-CoA. (S)-3-Hydroxybutanoyl-CoA + NADP+ <=> Acetoacetyl-CoA + NADPH + H+ (R01976, EC 1.1.1.157). Catalysed by 3-hydroxybutyryl-CoA dehydrogenase: QKW49_25205.
(R)-3-Hydroxybutanoyl-CoA <=> Acetoacetyl-CoA. (R)-3-Hydroxybutanoyl-CoA + NADP+ <=> Acetoacetyl-CoA + NADPH + H+ (R01977, EC 1.1.1.36). Catalysed by acetoacetyl-CoA reductase: QKW49_11320.
Glutaconyl-1-CoA => Crotonoyl-CoA. Glutaconyl-1-CoA <=> Crotonoyl-CoA + CO2 (R03028, EC 1.3.8.6, 7.2.4.5). Catalysed by carboxybiotin decarboxylase: QKW49_01385; glutaconyl-CoA/methylmalonyl-CoA decarboxylase subunit gamma: QKW49_01380; glutaconyl-CoA/methylmalonyl-CoA decarboxylase subunit delta: QKW49_01375.
Succinyl-CoA => Succinate semialdehyde. Succinyl-CoA + NADPH + H+ <=> Succinate semialdehyde + NADP+ + CoA (R09280, EC 1.2.1.76). Catalysed by succinate-semialdehyde dehydrogenase: QKW49_14340.
